Organism: Thermodesulfobacterium geofontis OPF15. Proteins placed by automatic annotation (unreviewed entries).

Member: fructose-bisphosphatase (EC 3.1.3.11); fructose-bisphosphate aldolase (EC 4.1.2.13). Genes: fbp (TOPB45_0677, F8C4Z5)
  beta-D-fructose 1,6-bisphosphate + H2O = beta-D-fructose 6-phosphate + phosphate [RHEA:11064]
  beta-D-fructose 1,6-bisphosphate = D-glyceraldehyde 3-phosphate + dihydroxyacetone phosphate [RHEA:14729]
Member: pyruvate, water dikinase (EC 2.7.9.2). Genes: TOPB45_0109 (F8C2D5)
  pyruvate + ATP + H2O = phosphoenolpyruvate + AMP + phosphate + 2 H(+) [RHEA:11364]
Member: triose-phosphate isomerase (EC 5.3.1.1). Genes: tpiA (TOPB45_0104, F8C262)
  D-glyceraldehyde 3-phosphate = dihydroxyacetone phosphate [RHEA:18585]

Pathway: gluconeogenesis (carbohydrate biosynthesis) in Thermodesulfobacterium geofontis OPF15.
